Starch and sucrose metabolism - Gemmata obscuriglobus
KEGG pathway gog00500
Organism: Gemmata obscuriglobus (Prokaryotes > Bacteria > Planctomycetota > Gemmata)
Genes are placed on KEGG's reference pathway by orthology. The organism may not use every step.
Class: Metabolism > Carbohydrate metabolism

[Trehalose biosynthesis, D-glucose-1P => trehalose (module M00565, complete in this genome)]
Step 1: D-Glucose 1-phosphate => ADP-glucose. ATP + D-Glucose 1-phosphate <=> Diphosphate + ADP-glucose (R00948, EC 2.7.7.27). Catalysed by glucose-1-phosphate adenylyltransferase: C1280_04930, glgC (C1280_31480).
Step 2: ADP-glucose => Amylose. ADP-glucose + Amylose <=> ADP + Amylose (R02421, EC 2.4.1.21). Catalysed by starch synthase: C1280_15820.
Step 3: Amylose <=> Starch (R02110, EC 2.4.1.18). Catalysed by 1,4-alpha-glucan branching enzyme: C1280_05995, C1280_18265.
Step 4: Starch => Maltodextrin. Starch + n H2O <=> (n+1) Maltodextrin (R11261, EC 3.2.1.68). Catalysed by isoamylase: glgX (C1280_06785), glgX (C1280_12765).
Step 5: Maltodextrin <=> 1-alpha-D-[(1->4)-alpha-D-Glucosyl](n-1)-alpha-D-glucopyranoside (R01824, EC 5.4.99.15). Catalysed by (1->4)-alpha-D-glucan 1-alpha-D-glucosylmutase: treY (C1280_19025).
Step 6: 1-alpha-D-[(1->4)-alpha-D-Glucosyl](n-1)-alpha-D-glucopyranoside => alpha,alpha-Trehalose. 1-alpha-D-[(1->4)-alpha-D-Glucosyl](n-1)-alpha-D-glucopyranoside + H2O <=> alpha,alpha-Trehalose + Maltodextrin (R11256, EC 3.2.1.141). Catalysed by maltooligosyltrehalose trehalohydrolase: treZ (C1280_19030), treZ (C1280_34475).

[Glycogen degradation, glycogen => glucose-6P (module M00855, partly present)]
Step 1: Starch => D-Glucose 1-phosphate. Starch + Orthophosphate <=> Amylose + D-Glucose 1-phosphate (R02111, EC 2.4.1.1). Catalysed by glycogen phosphorylase: C1280_16105; 4-alpha-glucanotransferase: malQ (C1280_15620).
Step 2: D-Glucose 1-phosphate <=> D-Glucose 6-phosphate (R08639, EC 5.4.2.2). Catalysed by phosphoglucomutase: C1280_09445.

[Further reactions]
D-Glucose 1-phosphate => UDP-glucose. UTP + D-Glucose 1-phosphate <=> Diphosphate + UDP-glucose (R00289, EC 2.7.7.9). Catalysed by UTP--glucose-1-phosphate uridylyltransferase: C1280_23075.
D-Glucose 1-phosphate => CDP-glucose. CTP + D-Glucose 1-phosphate <=> Diphosphate + CDP-glucose (R00956, EC 2.7.7.33). Catalysed by glucose-1-phosphate cytidylyltransferase: rfbF (C1280_04525).
D-Glucose => D-Glucose 6-phosphate. ATP + D-Glucose <=> ADP + D-Glucose 6-phosphate (R00299, EC 2.7.1.2). Catalysed by glucokinase: C1280_04410, C1280_04430, C1280_04445.
alpha,alpha-Trehalose => D-Glucose. alpha,alpha-Trehalose + H2O <=> 2 D-Glucose (R00010, EC 3.2.1.28). Catalysed by alpha,alpha-trehalase: C1280_06780.
D-Glucose 6-phosphate <=> D-Fructose 6-phosphate (R00771, EC 5.3.1.9). Catalysed by glucose-6-phosphate isomerase: C1280_15515, C1280_36655.
UDP-glucose + D-Glucose 6-phosphate => alpha,alpha'-Trehalose 6-phosphate. UDP-glucose + alpha-D-Glucose 6-phosphate <=> UDP + alpha,alpha'-Trehalose 6-phosphate (R02737, EC 2.4.1.15). Catalysed by trehalose 6-phosphate synthase: C1280_00490, C1280_17735.
alpha,alpha'-Trehalose 6-phosphate => alpha,alpha-Trehalose. alpha,alpha'-Trehalose 6-phosphate + H2O <=> alpha,alpha-Trehalose + Orthophosphate (R02778, EC 3.1.3.12). Catalysed by trehalose 6-phosphate phosphatase: otsB (C1280_17730).
D-Glucose 1-phosphate + ADP-glucose => alpha-Maltose 1-phosphate. ADP-glucose + D-Glucose 1-phosphate <=> ADP + alpha-Maltose 1-phosphate (R11530, EC 2.4.1.342). Catalysed by alpha-maltose-1-phosphate synthase: C1280_23125.
Starch <=> Dextrin + Maltose (R02112, EC 3.2.1.1). Catalysed by alpha-amylase: C1280_14010.
Maltose => D-Glucose + Amylose. Amylose + n D-Glucose <=> n Maltose (R05196, EC 2.4.1.25). Catalysed by 4-alpha-glucanotransferase: malQ.
Maltodextrin => Maltose. Maltodextrin + H2O <=> Maltose (R11262, EC 3.2.1.1). Catalysed by alpha-amylase: C1280_14010.
D-Fructose => D-Fructose 6-phosphate. ATP + D-Fructose <=> ADP + D-Fructose 6-phosphate (R00760, EC 2.7.1.4). Catalysed by fructokinase: C1280_31295.

[Modules complete in this genome]
Trehalose biosynthesis, D-glucose-1P => trehalose (M00565)
Glycogen biosynthesis, glucose-1P => glycogen/starch (M00854)
